S-adenosylmethioninamine biosynthesis in Staphylothermus marinus F1

Class: Amine and polyamine biosynthesis. Proteins placed by automatic annotation (unreviewed entries).

Sub-pathway: S-adenosylmethioninamine from S-adenosyl-L-methionine
Step 1 of 1: adenosylmethionine decarboxylase (EC 4.1.1.50). Genes: speH (Smar_1454, A3DPI4)
  S-adenosyl-L-methionine + H(+) = S-adenosyl 3-(methylsulfanyl)propylamine + CO2 [RHEA:15981]
